Fatty acid beta-oxidation in Desulfomarina profundi

Class: Lipid metabolism. Proteins placed by automatic annotation (unreviewed entries).

Other members. Genes: DGMP_37580 (A0A8D5JR20)
